Organism: Halioglobus maricola. Proteins placed by automatic annotation (unreviewed entries).

Sub-pathway: menaquinol from 1,4-dihydroxy-2-naphthoate
Step 2 of 2: demethylmenaquinone methyltransferase (EC 2.1.1.163); 2-methoxy-6-polyprenyl-1,4-benzoquinol methylase (EC 2.1.1.201). Genes: ubiE (EY643_18645, A0A5P9NP16)
  a 2-demethylmenaquinol + S-adenosyl-L-methionine = a menaquinol + S-adenosyl-L-homocysteine + H(+) [RHEA:42640]
  a 2-methoxy-6-(all-trans-polyprenyl)benzene-1,4-diol + S-adenosyl-L-methionine = a 5-methoxy-2-methyl-3-(all-trans-polyprenyl)benzene-1,4-diol + S-adenosyl-L-homocysteine + H(+) [RHEA:28286]

Not placed at a step:
Other members. Genes: EY643_17885 (A0A5P9NQ11), EY643_14780 (A0A5P9NQ42)

Pathway: menaquinone biosynthesis (quinol/quinone metabolism) in Halioglobus maricola.
